TCA cycle, glyoxylate bypass in Frigidibacter mobilis cai42

Genome GCF_001620265.1 (Alphaproteobacteria); 1 of 2 orthologous groups present.

- AceB, Malate synthase (COG2225; EC 2.3.3.9): AKL17_RS09275 (WP_066812797.1, 720 aa)
Not found in this genome: AceA (COG2224)
